MapMan bin: Coenzyme metabolism > phylloquinone biosynthesis > 1,4-dihydroxy-2-naphtoate-phytyltransferase (MenA/ABC4)
Species: Eucalyptus grandis
Database: MapMan bin assignment (PLAZA 5.0)
Identifier: 7.14.7
Parent bin: Coenzyme metabolism > phylloquinone biosynthesis

Genes assigned to this bin (1):
- LOC104452887 (2-carboxy-1,4-naphthoquinone phytyltransferase, chloroplastic)
